PpGpp biosynthesis in Halalkalibacter wakoensis JCM 9140

Class: Purine metabolism. Proteins placed by automatic annotation (unreviewed entries).

Sub-pathway: ppGpp from GTP
Step 1 of 2: GTP diphosphokinase (EC 2.7.6.5). Genes: JCM9140_2788 (W4Q3N9)
  GTP + ATP = guanosine 3'-diphosphate 5'-triphosphate + AMP [RHEA:22088]

Not placed at a step:
Other members. Genes: JCM9140_1303 (W4PZP4), JCM9140_2343 (W4Q4J9)
